Organism: Homo sapiens
Evidence: text mining, prediction, high-throughput screens or automatic expansion of pathway diagrams; not curated as such by hand

Text-mined or predicted regulation:
- PRDM14 (PR domain zinc finger protein 14) regulates transcription of [this gene product] [PAZAR, DoRothEA confidence D; PMID 20953172]
- Transcription factors without a cited paper, each regulates transcription of [this gene product]: CEBPA, CTCF, EGR1, ESR1, ETS1, FOXA1, GATA3, HNF4A, STAT1, TFAP2C [PAZAR, DoRothEA confidence D]; GABPA, NR3C1 [ENCODE-proximal]; TFAP2A [ReMap, DoRothEA confidence D]; ZNF263 [ENCODE-proximal, PAZAR, DoRothEA confidence D]

Target: CSAD
Identifier: Q9Y600
Protein name: Cysteine sulfinic acid decarboxylase